MapMan bin: Secondary metabolism > terpenoids > terpene biosynthesis > triterpenoid synthase
Species: Micromonas commoda
Database: MapMan bin assignment (PLAZA 5.0)
Identifier: 9.1.4.3
Parent bin: Secondary metabolism > terpenoids > terpene biosynthesis

Genes assigned to this bin (1):
- MCO01G571
